MapMan bin: Chromatin organisation > nucleosome remodeling > SWI/SNF chromatin remodeling complexes > core modules > ATPase component SYD/BRM/MINU
Species: Vaccinium macrocarpon
Database: MapMan bin assignment (PLAZA 5.0)
Identifier: 12.4.1.1.1
Parent bin: Chromatin organisation > nucleosome remodeling > SWI/SNF chromatin remodeling complexes > core modules

Genes assigned to this bin (3):
- vmacro13264
- vmacro15323
- vmacro20931
